Pathway: Nucleotide excision repair - Methylobacterium aquaticum
KEGG pathway maqu03420
Organism: Methylobacterium aquaticum (Prokaryotes > Bacteria > Alphaproteobacteria > Methylobacterium)
Genes are placed on KEGG's reference pathway by orthology. The organism may not use every step.
Class: Genetic Information Processing > Replication and repair

## Genes
mfd (Maq22A_c18420): transcription-repair coupling factor [K03723; EC 5.6.2.4]
mfd (Maq22A_c24325): DEAD/DEAH box helicase [K03723; EC 5.6.2.4]
uvrA (Maq22A_c28100): excinuclease ATPase subunit [K03701]
uvrB (Maq22A_c27650): excinuclease ABC subunit [K03702]
uvrC (Maq22A_c10385): excinuclease ABC subunit [K03703]
